Organism: Crateriforma conspicua. Proteins placed by automatic annotation (unreviewed entries).

Sub-pathway: 5-phospho-alpha-D-ribose 1-diphosphate from D-ribose 5-phosphate (route I)
Step 1 of 1: ribose-phosphate diphosphokinase (EC 2.7.6.1). Genes: prs (Pan14r_22440, A0A5C5Y2Q8)
  D-ribose 5-phosphate + ATP = 5-phospho-alpha-D-ribose 1-diphosphate + AMP + H(+) [RHEA:15609]

Pathway: 5-phospho-alpha-D-ribose 1-diphosphate biosynthesis (metabolic intermediate biosynthesis) in Crateriforma conspicua.
